Target: Mef2a
Organism: Rattus norvegicus (translated from human by orthology)
Identifier: D8X2M2

Regulation collected from pathway and interaction resources:
1. A6JJR8 activates Mef2a [BEL-Large-Corpus, BioGRID, Cui2007, ELM, HINT, HPRD, HPRD-phos, NCI-PID, NetworKIN, PhosphoNetworks, PhosphoPoint, PhosphoSite, Reactome, SIGNOR, SPIKE, Wang, dbPTM, iPTMnet, phosphoELM; PMID 10330143, 9858528, 11786537, 10849446, 12586839, 12691662, 17570479, 15340086, 16484498, 15212693, 16189514, 17785444, 18669648]
2. Ppp3cb activates Mef2a [ACSN, Wang; PMID 11796223, 14627704, 14741051, 15036616, 16648474, 17593948, 17662023, 18235236, 19136967, 19608982, 2550447]
3. Mapk7 activates Mef2a [Cui2007, HPRD, HPRD-phos, PhosphoNetworks, PhosphoPoint, PhosphoSite, Reactome, SIGNOR, SPIKE, SignaLink3, Sparser, Wang, dbPTM, iPTMnet, phosphoELM; PMID 10849446, 9858528, 9753748, 27713878, 16189514, 18988627, 23331499, 10330143, 12586839, 17785444]
4. Cdk5 (Cyclin-dependent kinase 5) inhibits (majority of sources) or activates Mef2a [HPRD, HPRD-phos, PhosphoNetworks, PhosphoPoint, PhosphoSite, REACH, SIGNOR, Sparser, Wang, dbPTM, iPTMnet, phosphoELM; PMID 12691662, 12586839, 22622902, 16371476, 16484498]
5. Hdac4 (Histone deacetylase 4) inhibits Mef2a [BioGRID, HINT, HPRD, HuRI, MPPI, SIGNOR, SPIKE; PMID 19389706, 10487761, 10748098, 11792813, 10737771]
6. Nlk (Serine/threonine-protein kinase NLK) acts on Mef2a [dbPTM; PMID 10330143, 10849446, 12586839, 17785444, 9858528]
7. Nlkl1 acts on Mef2a [dbPTM; PMID 10330143, 10849446, 12586839, 17785444, 9858528]
8. Hdac5 inhibits Mef2a [BioGRID, Cui2007, HINT, HPRD, SIGNOR, Wang; PMID 12626519, 10748098, 10737771, 11062529]
9. Ep300 activates Mef2a [HINT, HPRD, SIGNOR; PMID 12371907, 21278418, 11796223]
10. Hdac9 activates Mef2a [Cui2007, HINT, HPRD, MPPI, Wang; PMID 10487761, 10748098, 10825153]
11. Smad4 (SMAD family member 4) activates Mef2a [HPRD, SPIKE, SignaLink3; PMID 11160896, 16189514, 23331499]
12. Mapk12 (Mitogen-activated protein kinase 12) activates Mef2a [PhosphoSite, Reactome, Wang; PMID 10849446, 9858528]
13. Mef2d activates Mef2a [HPRD, Wang; PMID 8798771, 9858528]
14. Smad2 (SMAD family member 2) activates Mef2a [HPRD, NetPath, SIGNOR, SPIKE, SignaLink3, Wang; PMID 11160896, 23331499]
15. A0A8I6A6S0 inhibits Mef2a [SIGNOR; PMID 21902831]
16. A6JXQ0 activates Mef2a [SIGNOR; PMID 11796223]
17. Carm1 (Histone-arginine methyltransferase CARM1) activates Mef2a [SIGNOR; PMID 29163212]
18. Casp3 (Caspase-3) acts on Mef2a [HPRD, HPRD-phos; PMID 11904443]
19. Csnk2a1 (Casein kinase II subunit alpha) acts on Mef2a [PhosphoSite, iPTMnet, phosphoELM; PMID 12586839]
20. Mapk1 acts on Mef2a [dbPTM; PMID 9858528]
21. Mapk11 activates Mef2a [NCI-PID, Reactome, Wang; PMID 9858528]
22. Phb2 (Prohibitin-2) inhibits Mef2a [HPRD, SIGNOR; PMID 15173318]
23. Signalling regulators without a cited paper, each activates Mef2a: A6HQI1, A6JJS2, Akt1, Ppp3ca, Ppp3cc [Wang]; D4A5V8 [PhosphoNetworks, Wang]; Nfatc1, Ptk2b [Cui2007, Wang]
24. Signalling regulators without a cited paper, each inhibits Mef2a: Esrra [Wang]
25. Mef2a induces transcription of Mef2a [ENCODE-proximal, ExTRI, HOCOMOCO, JASPAR, TRRUST, DoRothEA confidence C; PMID 10933397, 11114197, 12061776, 12574153, 14550531, 16419034, 17646162, 18073218, 18198354, 18222924, 19106103, 22496345, 22578382]
26. Hdac4 (Histone deacetylase 4) represses transcription of Mef2a [TRRUST; PMID 10748098, 17179159]
27. Hdac5 represses transcription of Mef2a [TRRUST; PMID 10748098, 15194749]
28. Hdac9 represses transcription of Mef2a [TRRUST; PMID 12242305, 15194749]
29. A0A0G2JSI8 regulates transcription of Mef2a [HTRIdb; PMID 20610535]
30. A0A8I5ZS13 represses transcription of Mef2a [TRRUST; PMID 11585834]
31. A0A8I6AMA1 induces transcription of Mef2a [HTRI, HTRIdb, DoRothEA confidence D; PMID 16093321]
32. Foxp3 regulates transcription of Mef2a [HTRIdb; PMID 20554955]
33. Klf2 (Krueppel-like factor 2) induces transcription of Mef2a [ExTRI, KEGG; PMID 19696221]
34. Binding partners, no direction known: A0A8I5ZS13 [HINT, Lit-BM-17; PMID 16956611, 16980305, 20590529, 22308472]; A6ITH4 [KEGG]; Ascl1 [BioGRID, HINT, HPRD, Lit-BM-17; PMID 8900141, 8662987]; Mef2a [HINT, HPRD; PMID 10715212, 10835359, 20132824, 21278418, 22396528, 8575763]; Thra [HPRD, SPIKE; PMID 12371907, 16189514]; Ube2i [DIP, Lit-BM-17; PMID 19684601]